Pathway: Starch and sucrose metabolism - Achromobacter pestifer
KEGG pathway apes00500
Organism: Achromobacter pestifer (Prokaryotes > Bacteria > Betaproteobacteria > Achromobacter)
The steps and any description are KEGG's general ones. This genome's genes are matched to them by orthology.
Class: Metabolism > Carbohydrate metabolism

## Reactions
- D-Glucose 1-phosphate => UDP-glucose. UTP + D-Glucose 1-phosphate <=> Diphosphate + UDP-glucose (R00289, EC 2.7.7.9). Catalysed by UTP--glucose-1-phosphate uridylyltransferase: galU (FOC84_07365).
- D-Glucose 1-phosphate <=> D-Glucose 6-phosphate (R08639, EC 5.4.2.2). Catalysed by phosphomannomutase / phosphoglucomutase: FOC84_17755, FOC84_23480.
- D-Glucose 6-phosphate <=> D-Fructose 6-phosphate (R00771, EC 5.3.1.9). Catalysed by glucose-6-phosphate isomerase: pgi (FOC84_17750), pgi (FOC84_23485).
